L-cysteine biosynthesis in Chamaesiphon minutus PCC 6605

Class: Amino-acid biosynthesis. Proteins placed by automatic annotation (unreviewed entries).

Sub-pathway: L-cysteine from L-serine
Step 1 of 2: serine O-acetyltransferase (EC 2.3.1.30). Genes: Cha6605_0013 (K9U8D7)
  L-serine + acetyl-CoA = O-acetyl-L-serine + CoA [RHEA:24560]
